Organism: Pandoraea faecigallinarum. Proteins placed by automatic annotation (unreviewed entries).

Sub-pathway: glycolate from 2-phosphoglycolate
Step 1 of 1: phosphoglycolate phosphatase (EC 3.1.3.18). Genes: AB870_08725 (A0A0H3WPV1)
  2-phosphoglycolate + H2O = glycolate + phosphate [RHEA:14369]

Pathway: glycolate biosynthesis (organic acid metabolism) in Pandoraea faecigallinarum.
